Pyrimidine degradation in Candidatus Bipolaricaulis anaerobius

Genome GCF_900465355.1 (Other_Bacteria); 3 of 7 orthologous groups present.

- RidA, Enamine deaminase RidA (COG0251; EC 3.5.99.10): BARAN1_RS03310 (WP_122030892.1, 128 aa)
- NfnB, Malonic semialdehyde reductase (COG0778; EC 1.1.1.298): BARAN1_RS00030 (WP_122030314.1, 165 aa), BARAN1_RS00695 (WP_122030432.1, 250 aa), BARAN1_RS02790 (WP_231944292.1, 342 aa), BARAN1_RS02795 (WP_122030797.1, 183 aa)
- RutF, NADH-flavin reductase (COG1853; EC 1.5.1.42): BARAN1_RS06185 (WP_122031674.1, 171 aa)
Not found in this genome: SsuD (COG2141), PncA (COG1335), YdfG (COG4221), UraA (COG2233)
